# Protein modification > phosphorylation > TKL protein kinase superfamily > MLK protein kinase families > protein kinase (MLK-PP2C)

Organism: Selaginella moellendorffii
Source: MapMan bin assignment (PLAZA 5.0)

Genes assigned to this bin (1):
- SMO115G0162

Identifier: 18.4.1.31.3
Parent bin: Protein modification > phosphorylation > TKL protein kinase superfamily > MLK protein kinase families
